# Steroid degradation - Priestia aryabhattai
KEGG pathway parh00984
Organism: Priestia aryabhattai (Prokaryotes > Bacteria > Bacilli > Priestia)
Genes are placed on KEGG's reference pathway by orthology. The organism may not use every step.
Only part of this genome's gene assignments is listed here.
Class: Metabolism > Xenobiotics biodegradation and metabolism

[Reactions]
* 3-[(3aS,4S,5R,7aS)-5-Hydroxy-7a-methyl-1-oxooctahydro-1H-inden-4-yl]-3-oxopropanoyl-CoA => Acetyl-CoA + (3aS,4S,5R,7aS)-5-Hydroxy-7a-methyl-1-oxooctahydro-1H-indene-4-carboxyl-CoA. 3-[(3aS,4S,5R,7aS)-5-Hydroxy-7a-methyl-1-oxooctahydro-1H-inden-4-yl]-3-oxopropanoyl-CoA + CoA <=> (3aS,4S,5R,7aS)-5-Hydroxy-7a-methyl-1-oxooctahydro-1H-indene-4-carboxyl-CoA + Acetyl-CoA (R13479, EC 2.3.1.16). Catalysed by acetyl-CoA acyltransferase: fadA (I5S86_09180), I5S86_18880.
* 9-Carboxy-6-methyl-3,7-dioxononanoyl-CoA => Acetyl-CoA + 7-Carboxy-4-methyl-5-oxoheptanoyl-CoA. 9-Carboxy-6-methyl-3,7-dioxononanoyl-CoA + CoA <=> 7-Carboxy-4-methyl-5-oxoheptanoyl-CoA + Acetyl-CoA (R13483, EC 2.3.1.16). Catalysed by acetyl-CoA acyltransferase: fadA, I5S86_18880.
* 3,24-Dioxocholest-4-en-26-oyl-CoA => Propanoyl-CoA + 3-Oxochol-4-en-24-oyl-CoA. 3,24-Dioxocholest-4-en-26-oyl-CoA + CoA <=> 3-Oxochol-4-en-24-oyl-CoA + Propanoyl-CoA (R13467, EC 2.3.1.16). Catalysed by acetyl-CoA acyltransferase: fadA, I5S86_18880.
* 3,22-Dioxochol-4-en-24-oyl-CoA => Acetyl-CoA + 3-Oxopregnene-20-carboxyl-CoA. 3,22-Dioxochol-4-en-24-oyl-CoA + CoA <=> 3-Oxopregnene-20-carboxyl-CoA + Acetyl-CoA (R13471, EC 2.3.1.16). Catalysed by acetyl-CoA acyltransferase: fadA, I5S86_18880.
